Organism: Thermoanaerobacterium thermosaccharolyticum DSM 571. Proteins placed by automatic annotation (unreviewed entries).

Other members. Genes: Tthe_2241 (D9TS39)

Pathway: L-histidine degradation into L-glutamate (amino-acid degradation) in Thermoanaerobacterium thermosaccharolyticum DSM 571.
